Pathway: Riboflavin metabolism - Polaribacter reichenbachii
KEGG pathway prn00740
Organism: Polaribacter reichenbachii (Prokaryotes > Bacteria > Bacteroidota > Polaribacter)
The steps and any description are KEGG's general ones. This genome's genes are matched to them by orthology.
Only part of this genome's gene assignments is listed here.
Class: Metabolism > Metabolism of cofactors and vitamins

Riboflavin biosynthesis, plants and bacteria, GTP => riboflavin/FMN/FAD (module M00125, partly present)
1. GTP => 2,5-Diamino-6-(5-phospho-D-ribosylamino)pyrimidin-4(3H)-one. GTP + 4 H2O <=> Formate + 2,5-Diamino-6-(5-phospho-D-ribosylamino)pyrimidin-4(3H)-one + 2 Orthophosphate (R00425, EC 3.5.4.25). Catalysed by 3,4-dihydroxy 2-butanone 4-phosphate synthase / GTP cyclohydrolase II: BW723_15705.
2. 2,5-Diamino-6-(5-phospho-D-ribosylamino)pyrimidin-4(3H)-one => 5-Amino-6-(5'-phosphoribosylamino)uracil. 2,5-Diamino-6-(5-phospho-D-ribosylamino)pyrimidin-4(3H)-one + H2O <=> 5-Amino-6-(5'-phosphoribosylamino)uracil + Ammonia (R03459, EC 3.5.4.26). Catalysed by diaminohydroxyphosphoribosylaminopyrimidine deaminase / 5-amino-6-(5-phosphoribosylamino)uracil reductase: BW723_16770.
3. 5-Amino-6-(5'-phosphoribosylamino)uracil => 5-Amino-6-(5'-phospho-D-ribitylamino)uracil. 5-Amino-6-(5'-phospho-D-ribitylamino)uracil + NADP+ <=> 5-Amino-6-(5'-phosphoribosylamino)uracil + NADPH + H+ (R03458, EC 1.1.1.193). Catalysed by diaminohydroxyphosphoribosylaminopyrimidine deaminase / 5-amino-6-(5-phosphoribosylamino)uracil reductase: BW723_16770.
4. 5-Amino-6-(5'-phospho-D-ribitylamino)uracil => 5-Amino-6-(1-D-ribitylamino)uracil. Reaction R07280.
5. New starting compound: D-Ribulose 5-phosphate => L-3,4-Dihydroxybutan-2-one 4-phosphate. D-Ribulose 5-phosphate <=> L-3,4-Dihydroxybutan-2-one 4-phosphate + Formate (R07281, EC 4.1.99.12). Catalysed by 3,4-dihydroxy 2-butanone 4-phosphate synthase / GTP cyclohydrolase II: BW723_15705.
6. 5-Amino-6-(1-D-ribitylamino)uracil + L-3,4-Dihydroxybutan-2-one 4-phosphate => 6,7-Dimethyl-8-(D-ribityl)lumazine. 5-Amino-6-(1-D-ribitylamino)uracil + L-3,4-Dihydroxybutan-2-one 4-phosphate <=> 6,7-Dimethyl-8-(D-ribityl)lumazine + 2 H2O + Orthophosphate (R04457, EC 2.5.1.78). Catalysed by 6,7-dimethyl-8-ribityllumazine synthase: BW723_12055.
7. 6,7-Dimethyl-8-(D-ribityl)lumazine => Riboflavin. 2 6,7-Dimethyl-8-(D-ribityl)lumazine <=> Riboflavin + 5-Amino-6-(1-D-ribitylamino)uracil (R00066, EC 2.5.1.9). Catalysed by riboflavin synthase: BW723_04520.
8. Riboflavin => FMN. ATP + Riboflavin <=> ADP + FMN (R00549, EC 2.7.1.26). Catalysed by riboflavin kinase / FMN adenylyltransferase: BW723_04825.
9. FMN => FAD. ATP + FMN <=> Diphosphate + FAD (R00161, EC 2.7.7.2). Catalysed by riboflavin kinase / FMN adenylyltransferase: BW723_04825.
